UDP-N-acetyl-alpha-D-glucosamine biosynthesis in Rhizorhabdus dicambivorans

Class: Nucleotide-sugar biosynthesis. Proteins placed by automatic annotation (unreviewed entries).

Sub-pathway: UDP-N-acetyl-alpha-D-glucosamine from N-acetyl-alpha-D-glucosamine 1-phosphate
Step 1 of 1: UDP-N-acetylglucosamine diphosphorylase (EC 2.7.7.23); glucosamine-1-phosphate N-acetyltransferase (EC 2.3.1.157). Genes: glmU (COO09_00015, A0A2A4G2T2)
  N-acetyl-alpha-D-glucosamine 1-phosphate + UTP + H(+) = UDP-N-acetyl-alpha-D-glucosamine + diphosphate [RHEA:13509]
  alpha-D-glucosamine 1-phosphate + acetyl-CoA = N-acetyl-alpha-D-glucosamine 1-phosphate + CoA + H(+) [RHEA:13725]
